Fructose and mannose metabolism - Pseudomonas sichuanensis
KEGG pathway psih00051
Organism: Pseudomonas sichuanensis (Prokaryotes > Bacteria > other Gammaproteobacteria > Pseudomonas)
Derived from the reference map by orthology, which does not show that the pathway is active here.
Class: Metabolism > Carbohydrate metabolism

## GDP-Man biosynthesis, Fru-6P => GDP-Man (module M01000, partly present)
Step 1: D-Fructose 6-phosphate <=> D-Mannose 6-phosphate. D-Mannose 6-phosphate <=> D-Fructose 6-phosphate (R00772, EC 5.3.1.8). Catalysed by mannose-1-phosphate guanylyltransferase / mannose-6-phosphate isomerase: LOY51_04650.
Step 2: D-Mannose 6-phosphate <=> D-Mannose 1-phosphate. Reaction R01818. No gene is listed for this step.
Step 3: D-Mannose 1-phosphate => GDP-mannose. GTP + D-Mannose 1-phosphate <=> Diphosphate + GDP-mannose (R00885, EC 2.7.7.13). Catalysed by mannose-1-phosphate guanylyltransferase / mannose-6-phosphate isomerase: LOY51_04650.

## Further reactions
* D-Fructose 1,6-bisphosphate => D-Fructose 6-phosphate. D-Fructose 1,6-bisphosphate + H2O <=> D-Fructose 6-phosphate + Orthophosphate (R00762, EC 3.1.3.11). Catalysed by fructose-1,6-bisphosphatase I: LOY51_25010.
* D-Fructose 1,6-bisphosphate <=> D-Glyceraldehyde 3-phosphate. D-Fructose 1,6-bisphosphate <=> Glycerone phosphate + D-Glyceraldehyde 3-phosphate (R01068, EC 4.1.2.13). Catalysed by fructose-bisphosphate aldolase, class II: fba (LOY51_24600).
* D-Glyceraldehyde 3-phosphate <=> Glycerone phosphate (R01015, EC 5.3.1.1). Catalysed by triosephosphate isomerase (TIM): tpiA (LOY51_03810).
* D-Fructose 1-phosphate <=> Glycerone phosphate + D-Glyceraldehyde (R02568, EC 4.1.2.13). Catalysed by fructose-bisphosphate aldolase, class II: fba.
* D-Fructose 1-phosphate => D-Fructose 1,6-bisphosphate. ATP + D-Fructose 1-phosphate <=> ADP + D-Fructose 1,6-bisphosphate (R13203, EC 2.7.1.56). Catalysed by 1-phosphofructokinase: pfkB (LOY51_22585).
* D-Fructose => D-Fructose 1-phosphate. Protein N(pi)-phospho-L-histidine + D-Fructose <=> Protein histidine + D-Fructose 1-phosphate (R03232, EC 2.7.1.202). Catalysed by fructose PTS system EIIBC or EIIC component: LOY51_22580.
* GDP-mannose => GDP-D-mannuronate. GDP-mannose + H2O + 2 NAD+ <=> GDP-D-mannuronate + 2 NADH + 2 H+ (R00880, EC 1.1.1.132). Catalysed by GDP-mannose 6-dehydrogenase: LOY51_04705.
* GDP-D-mannuronate => (beta-D-Mannuronate)n. GDP-D-mannuronate + (beta-D-Mannuronate)n <=> (beta-D-Mannuronate)n + GDP (R08692, EC 2.4.1.33). Catalysed by mannuronan synthase: alg8 (LOY51_04700); mannuronan synthase: LOY51_04695.
* (beta-D-Mannuronate)n <=> (Alginate)n (R08693, EC 5.1.3.37). Catalysed by mannuronan 5-epimerase: algG (LOY51_04680).
* (Alginate)n <=> Oligouronide with 4-deoxy-alpha-L-erythro-hex-4-enopyranuronosyl group (R03706, EC 4.2.2.3). Catalysed by poly(beta-D-mannuronate) lyase: LOY51_04670.
* L-Fuculose 1-phosphate => (S)-Lactaldehyde + Glycerone phosphate. L-Fuculose 1-phosphate <=> Glycerone phosphate + (S)-Lactaldehyde (R02262, EC 4.1.2.17). Catalysed by L-fuculose-phosphate aldolase: LOY51_12330.
* L-Fucose => L-Fucono-1,5-lactone. L-Fucose + NAD+ <=> L-Fucono-1,5-lactone + NADH + H+ (R08926, EC 1.1.1.122). Catalysed by D-threo-aldose 1-dehydrogenase: LOY51_13135.
